Organism: Micromonospora rhizosphaerae. Proteins placed by automatic annotation (unreviewed entries).

Sub-pathway: D-xylulose 5-phosphate from L-arabinose (bacterial route)
Step 2 of 3: ribulokinase (EC 2.7.1.16). Genes: GA0070624_4731 (A0A1C6SVW8)
  L-ribulose + ATP = L-ribulose 5-phosphate + ADP + H(+) [RHEA:22072]

Pathway: L-arabinose degradation via L-ribulose (carbohydrate degradation) in Micromonospora rhizosphaerae.
